Sulfoquinovose metabolism - Paracoccus alcaliphilus
KEGG pathway palp00566
Organism: Paracoccus alcaliphilus (Prokaryotes > Bacteria > Alphaproteobacteria > Paracoccus)
Derived from the reference map by orthology, which does not show that the pathway is active here.

Reactions:
  UDP-glucose => UDP-6-sulfoquinovose. UDP-glucose + Sulfite <=> UDP-6-sulfoquinovose + H2O (R05775, EC 3.13.1.1). Catalysed by UDP-sulfoquinovose synthase: JHW40_10025.
  Links (R)-2,3-Dihydroxypropane-1-sulfonate and (2R)-3-Sulfolactate. (R)-2,3-Dihydroxypropane-1-sulfonate + 2 NAD+ + H2O <=> (2R)-3-Sulfolactate + 2 NADH + 2 H+ (R09545, EC 1.1.1.308). Catalysed by sulfopropanediol 3-dehydrogenase: hisD (JHW40_23575), hisD (JHW40_23680).
  (2R)-3-Sulfolactate <=> 3-Sulfopyruvate. (2R)-3-Sulfolactate + NAD+ <=> 3-Sulfopyruvate + NADH + H+ (R07136, EC 1.1.1.37). Catalysed by malate dehydrogenase: mdh (JHW40_16610).
